Mycolic acid biosynthesis in Rhizocola hellebori

Class: Lipid metabolism. Proteins placed by automatic annotation (unreviewed entries).

Member: enoyl-[acyl-carrier-protein] reductase (NADH) (EC 1.3.1.9). Genes: Rhe02_53350 (A0A8J3QCN5)
  a 2,3-saturated acyl-[ACP] + NAD(+) = a (2E)-enoyl-[ACP] + NADH + H(+) [RHEA:10240]
